# Coenzyme metabolism > chlorophyll metabolism > chlorophyll catabolism > PAO-phyllobilin pathway > magnesium dechelatase (SGR)

Organism: Setaria italica
Source: MapMan bin assignment (PLAZA 5.0)

Genes assigned to this bin (2):
- Seita.2G285600
- Seita.3G001500

Identifier: 7.13.2.5.1
Parent bin: Coenzyme metabolism > chlorophyll metabolism > chlorophyll catabolism > PAO-phyllobilin pathway
